One subsystem of Gut microbiome atlas model msp_0233, a genome-scale metabolic model of unclassified Lachnoclostridium (metagenomic species pangenome msp_0233): 37 reactions.
The model file names no subsystems; reactions are grouped by the subsystem or pathway that their identifiers have in BiGG, VMH, KEGG or MetaCyc, so a group may be only a fragment of its pathway.

reaction | equation | compartment | EC | gene rule | PMID
Acetyl-CoA:carbon-dioxide ligase (ADP-forming) | ATP + Acetyl-CoA + H2CO3 ⇌ ADP + Phosphate + H+ + Malonyl-CoA | cytosol | 6.4.1.2 | - | -
malonyl-ACP:[acyl-carrier-protein] transferase | Malonyl-CoA + ACP ⇌ CoA + Malonyl-acyl-carrierprotein- | cytosol | 2.3.1.0, 2.3.1.39, 2.3.1.85, 2.3.1.86 | - | -
Octanoyl-[acyl-carrier protein]:malonyl-[acyl-carrier-protein] | H+ + Octanoyl-ACP + Malonyl-acyl-carrierprotein- → CO2 + 3-oxodecanoyl-acp + ACP | cytosol | 2.3.1.41, 2.3.1.85, 2.3.1.86, 2.3.1.179, 2.3.1.180 | - | -
(3R)-3-Hydroxydecanoyl-[acyl-carrier-protein]:NADP+ oxidoreductase | NADPH + H+ + 3-oxodecanoyl-acp → NADP + (R)-3-Hydroxydecanoyl-[acyl-carrier protein] | cytosol | 1.1.1.100, 2.3.1.85, 2.3.1.86 | - | -
(3R)-3-Hydroxybutanoyl-[acyl-carrier-protein] hydro-lyase | (R)-3-Hydroxydecanoyl-[acyl-carrier protein] ⇌ H2O + (2E)-Decenoyl-[acp] | cytosol | 2.3.1.85, 2.3.1.86, 4.2.1.58, 4.2.1.60, 4.2.1.61 | - | -
Decanoyl-[acyl-carrier protein]:malonyl-CoA | NADH + H+ + (2E)-Decenoyl-[acp] → NAD + Decanoyl-ACP | cytosol | 1.3.1.9, 2.3.1.86 | - | -
Decanoyl-[acyl-carrier protein]:malonyl-[acyl-carrier-protein] | H+ + Decanoyl-ACP + Malonyl-acyl-carrierprotein- → CO2 + 3-oxododecanoyl-acp + ACP | cytosol | 2.3.1.41, 2.3.1.85, 2.3.1.86, 2.3.1.179, 2.3.1.180 | - | -
(3R)-3-Hydroxydodecanoyl-[acyl-carrier-protein]:NADP+ oxidoreductase | NADPH + H+ + 3-oxododecanoyl-acp → NADP + D-3-Hydroxydodecanoyl-[acp] | cytosol | 1.1.1.100, 2.3.1.85, 2.3.1.86 | - | -
(3R)-3-Hydroxybutanoyl-[acyl-carrier-protein] hydro-lyase | D-3-Hydroxydodecanoyl-[acp] ⇌ H2O + (2E)-Dodecenoyl-[acp] | cytosol | 2.3.1.85, 2.3.1.86, 4.2.1.58, 4.2.1.60, 4.2.1.61 | - | -
Dodecanoyl-[acyl-carrier protein]:malonyl-CoA | NADH + H+ + (2E)-Dodecenoyl-[acp] → NAD + Dodecanoyl-ACP | cytosol | 1.3.1.9, 2.3.1.86 | - | -
dodecanoyl-[acyl-carrier-protein]:malonyl-[acyl-carrier-protein] | H+ + Dodecanoyl-ACP + Malonyl-acyl-carrierprotein- → CO2 + 3-oxotetradecanoyl-acp + ACP | cytosol | 2.3.1.41, 2.3.1.85, 2.3.1.86, 2.3.1.179, 2.3.1.180 | - | -
(3R)-3-Hydroxytetradecanoyl-[acyl-carrier-protein]:NADP+ | NADPH + H+ + 3-oxotetradecanoyl-acp → NADP + HMA | cytosol | 1.1.1.100, 2.3.1.85, 2.3.1.86 | - | -
(3R)-3-Hydroxypalmitoyl-[acyl-carrier-protein] hydro-lyase | HMA ⇌ H2O + (2E)-Tetradecenoyl-[acp] | cytosol | 2.3.1.85, 2.3.1.86, 4.2.1.61 | - | -
Tetradecanoyl-[acyl-carrier protein]:malonyl-CoA | NADH + H+ + (2E)-Tetradecenoyl-[acp] → NAD + Myristoyl-ACP | cytosol | 1.3.1.9, 2.3.1.86 | - | -
Tetradecanoyl-[acyl-carrier protein]:malonyl-[acyl-carrier-protein] | H+ + Myristoyl-ACP + Malonyl-acyl-carrierprotein- → CO2 + 3-oxohexadecanoyl-acp + ACP | cytosol | 2.3.1.41, 2.3.1.85, 2.3.1.86, 2.3.1.179, 2.3.1.180 | - | -
(3R)-3-Hydroxypalmitoyl-[acyl-carrier-protein]:NADP+ oxidoreductase | NADPH + H+ + 3-oxohexadecanoyl-acp → NADP + R-3-hydroxypalmitoyl-acyl-carrierprotein- | cytosol | 1.1.1.100, 2.3.1.85, 2.3.1.86 | - | -
(3R)-3-Hydroxypalmitoyl-[acyl-carrier-protein] hydro-lyase | R-3-hydroxypalmitoyl-acyl-carrierprotein- ⇌ H2O + (2E)-Hexadecenoyl-[acp] | cytosol | 2.3.1.85, 2.3.1.86, 4.2.1.61 | - | -
Hexadecanoyl-[acyl-carrier protein]:malonyl-CoA | NADH + H+ + (2E)-Hexadecenoyl-[acp] → NAD + hexadecanoyl-acp | cytosol | 1.3.1.9, 2.3.1.86 | - | -
Dodecanoyl-[acyl-carrier-protein] hydrolase | H2O + Dodecanoyl-ACP → H+ + ddca + ACP | cytosol | 3.1.2.21, 3.1.2.14 | - | -
fatty-acyl-ACP hydrolase | H2O + Decanoyl-ACP → H+ + Decanoate + ACP | cytosol | 3.1.2.14, 3.1.2.- | - | -
butyryl-[acyl-carrier protein]:malonyl-[acyl-carrier-protein] | H+ + Butyryl-ACP + Malonyl-acyl-carrierprotein- → CO2 + 3-Oxohexanoyl-[acp] + ACP | cytosol | 2.3.1.41, 2.3.1.85, 2.3.1.86, 2.3.1.179, 2.3.1.180 | - | -
(3R)-3-Hydroxyhexanoyl-[acyl-carrier-protein]:NADP+ oxidoreductase | NADPH + H+ + 3-Oxohexanoyl-[acp] → NADP + D-3-Hydroxyhexanoyl-[acp] | cytosol | 1.1.1.100, 2.3.1.85, 2.3.1.86 | - | -
(3R)-3-Hydroxybutanoyl-[acyl-carrier-protein] hydro-lyase | D-3-Hydroxyhexanoyl-[acp] ⇌ H2O + (2E)-Hexenoyl-[acp] | cytosol | 2.3.1.85, 2.3.1.86, 4.2.1.58 | - | -
Hexanoyl-[acyl-carrier protein]:malonyl-CoA | NADH + H+ + (2E)-Hexenoyl-[acp] → NAD + Hexanoyl-ACP | cytosol | 1.3.1.9, 2.3.1.86 | - | -
hexanoyl-[acyl-carrier protein]:malonyl-[acyl-carrier-protein] | H+ + Hexanoyl-ACP + Malonyl-acyl-carrierprotein- → CO2 + 3-oxooctanoyl-acp + ACP | cytosol | 2.3.1.41, 2.3.1.85, 2.3.1.86, 2.3.1.179, 2.3.1.180 | - | -
(3R)-3-Hydroxyoctanoyl-[acyl-carrier-protein]:NADP+ oxidoreductase | NADPH + H+ + 3-oxooctanoyl-acp → NADP + (R)-3-Hydroxyoctanoyl-[acyl-carrier protein] | cytosol | 1.1.1.100, 2.3.1.85, 2.3.1.86 | - | -
(3R)-3-Hydroxybutanoyl-[acyl-carrier-protein] hydro-lyase | (R)-3-Hydroxyoctanoyl-[acyl-carrier protein] ⇌ H2O + (2E)-Octenoyl-[acp] | cytosol | 2.3.1.85, 2.3.1.86, 4.2.1.58, 4.2.1.59, 4.2.1.61 | - | -
Octanoyl-[acyl-carrier protein]:malonyl-CoA | NADH + H+ + (2E)-Octenoyl-[acp] → NAD + Octanoyl-ACP | cytosol | 1.3.1.9, 2.3.1.86 | - | -
fatty-acyl-ACP hydrolase | H2O + Octanoyl-ACP → H+ + octanoate + ACP | cytosol | 3.1.2.14, 3.1.2.- | - | -
Acyl-[acyl-carrier-protein]:malonyl-[acyl-carrier-protein] | H+ + Malonyl-acyl-carrierprotein- + Acetyl-ACP → CO2 + Acetoacetyl-ACP + ACP | cytosol | 2.3.1.41, 2.3.1.85, 2.3.1.86, 2.3.1.179, 2.3.1.180 | - | -
(3R)-3-Hydroxybutanoyl-[acyl-carrier protein]:NADP+ oxidoreductase | NADP + (R)-3-Hydroxybutanoyl-[acyl-carrier protein] ⇌ NADPH + H+ + Acetoacetyl-ACP | cytosol | 1.1.1.100, 2.3.1.85, 2.3.1.86 | - | -
Palmitate:CoA ligase (AMP-forming) | ATP + CoA + H+ + Palmitate → PPi + AMP + Palmitoyl-CoA | cytosol | 6.2.1.3 | - | -
(3R)-3-Hydroxybutanoyl-[acyl-carrier-protein] hydro-lyase | (R)-3-Hydroxybutanoyl-[acyl-carrier protein] ⇌ H2O + But-2-enoyl-[acyl-carrier protein] | cytosol | 4.2.1.58 | - | -
Butyryl-[acyl-carrier protein]:malonyl-CoA | NADH + H+ + But-2-enoyl-[acyl-carrier protein] → NAD + Butyryl-ACP | cytosol | 1.3.1.9, 2.3.1.86 | - | -
3oxoacyl-acp reductase (c18:0) | NADPH + H+ + 3-Oxostearoyl-[acp] → NADP + 3-Hydroxystearoyl-[acp] | cytosol | 1.1.1.100 | - | -
3hydroxyacyl-acp dehydratase (c18:0) | H2O + (2E)-Octadecenoyl-[acp] → 3-Hydroxystearoyl-[acp] | cytosol | 4.2.1.- | - | -
rxn07579 | NADH + H+ + (2E)-Octadecenoyl-[acp] → NAD + Stearoyl-[acyl-carrier protein] | cytosol | 1.3.1.- | - | -

Subsystem: Fatty acid biosynthesis